Organism: Dicrurus megarhynchus. Proteins placed by automatic annotation (unreviewed entries).

Sub-pathway: nicotinamide D-ribonucleotide from 5-phospho-alpha-D-ribose 1-diphosphate and nicotinamide
Step 1 of 1: nicotinamide phosphoribosyltransferase (EC 2.4.2.12). Genes: Nampt (DICMEG_R10715, A0A7K9ZYI2)
  beta-nicotinamide D-ribonucleotide + diphosphate = 5-phospho-alpha-D-ribose 1-diphosphate + nicotinamide + H(+) [RHEA:16149]

Sub-pathway: nicotinate D-ribonucleotide from nicotinate
Step 1 of 1: nicotinate phosphoribosyltransferase (EC 6.3.4.21). Genes: Naprt (DICMEG_R04513, A0A7L0A060)
  5-phospho-alpha-D-ribose 1-diphosphate + nicotinate + ATP + H2O = nicotinate beta-D-ribonucleotide + ADP + phosphate + diphosphate [RHEA:36163]

Sub-pathway: deamido-NAD(+) from nicotinate D-ribonucleotide
Step 1 of 1: nicotinate-nucleotide adenylyltransferase (EC 2.7.7.18); nicotinamide-nucleotide adenylyltransferase (EC 2.7.7.1). Genes: Nmnat1 (DICMEG_R02123, A0A7K9ZWW7), Nmnat3 (DICMEG_R00056, A0A7K9ZYB5)
  nicotinate beta-D-ribonucleotide + ATP + H(+) = deamido-NAD(+) + diphosphate [RHEA:22860]
  beta-nicotinamide D-ribonucleotide + ATP + H(+) = diphosphate + NAD(+) [RHEA:21360]

Not placed at a step:
Other members. Genes: Nadsyn1 (DICMEG_R14274, A0A7K9Z7M6), Qprt (DICMEG_R04227, A0A7K9ZBG4)

Pathway: NAD(+) biosynthesis (cofactor biosynthesis) in Dicrurus megarhynchus.
